Glycolysis / Gluconeogenesis in Terriglobus roseus GAS232
Subsystem of EMBL GEMs Terriglobus roseus GAS232, a genome-scale metabolic model of Terriglobus roseus GAS232. It holds 21 reactions and 31 genes.
The model file names no subsystems; reactions are grouped by the subsystem or pathway that their identifiers have in BiGG, VMH, KEGG or MetaCyc, so a group may be only a fragment of its pathway.

reaction | equation | compartment | EC | gene rule | PMID
ALCD2y: Alcohol dehydrogenase (ethanol, NADP) | Ethanol + NADP+ <-> Acetaldehyde + H+ + NADPH | cytosol | 1.1.1.1, 1.1.1.184, 1.1.1.2 | WP_083344258.1 or WP_083345499.1 or WP_083346944.1 | -
ENO: Enolase | D-Glycerate 2-phosphate <-> H2O + Phosphoenolpyruvate | cytosol | 4.2.1.11 | WP_083346997.1 | -
PYK: Pyruvate kinase | ADP + H+ + Phosphoenolpyruvate -> ATP + Pyruvate | cytosol | 2.7.1.40 | WP_083343485.1 or WP_083346615.1 | -
LDH_L: L-lactate dehydrogenase | L-Lactate + NAD+ <-> H+ + NADH + Pyruvate | cytosol | 1.1.1.27 | WP_083344780.1 | -
G6PI3: Glucose 6 phosphate isomerase | Beta D glucose 6 phosphate <-> D-Fructose 6-phosphate | cytosol | 5.3.1.9 | WP_083344546.1 | -
PFK_ppi: Phosphofructokinase (ppi-dependent | D-Fructose 6-phosphate + Diphosphate -> D-Fructose 1,6-bisphosphate + H+ + Phosphate | cytosol | 2.7.1.90 | - | -
FBP: Fructose-bisphosphatase | D-Fructose 1,6-bisphosphate + H2O -> D-Fructose 6-phosphate + Phosphate | cytosol | 3.1.3.11 | WP_083343904.1 | -
PGI: Glucose-6-phosphate isomerase | D-Glucose 6-phosphate <-> D-Fructose 6-phosphate | cytosol | 5.3.1.9 | WP_083344546.1 | -
GCCc: Glycine-cleavage complex | NAD+ + Dihydrolipolprotein -> H+ + NADH + Lipoylprotein | cytosol | 1.8.1.4 | WP_083344068.1 or WP_083346115.1 or WP_083346607.1 or (WP_047497563.1 and WP_083343380.1 and WP_083343383.1 and WP_083344068.1) or (WP_083343380.1 and WP_083343383.1 and WP_083344068.1 and WP_083344267.1) | -
HEX1: Hexokinase (D-glucose:ATP) | ATP + D-Glucose -> ADP + D-Glucose 6-phosphate + H+ | cytosol | 2.7.1.2 | WP_083343835.1 or WP_083344006.1 or WP_083346300.1 or WP_083346908.1 | -
PEPCK_re: PEPCK re | GTP + Oxaloacetate -> CO2 + GDP + Phosphoenolpyruvate | cytosol | 4.1.1.32 | WP_083346882.1 | -
PGM: Phosphoglycerate mutase | D-Glycerate 2-phosphate <-> 3-Phospho-D-glycerate | cytosol | 5.4.2.12 | WP_083344741.1 or WP_083345335.1 | -
PGK: Phosphoglycerate kinase | 3-Phospho-D-glycerate + ATP <-> 3-Phospho-D-glyceroyl phosphate + ADP | cytosol | 2.7.2.3 | WP_083344871.1 | -
GAPD: Glyceraldehyde-3-phosphate dehydrogenase | Glyceraldehyde 3-phosphate + NAD+ + Phosphate <-> 3-Phospho-D-glyceroyl phosphate + H+ + NADH | cytosol | 1.2.1.59 | WP_083344934.1 | -
TPI: Triose-phosphate isomerase | Dihydroxyacetone phosphate <-> Glyceraldehyde 3-phosphate | cytosol | 5.3.1.1 | WP_083344871.1 or WP_083347005.1 | -
GLBRAN2: 1,4-alpha-glucan branching enzyme (glycogen -> bglycogen) | Glycogen -> Branching glycogen | cytosol | 2.4.1.18 | - | -
GLCP2: Glycogen phosphorylase | Branching glycogen + Phosphate -> D-Glucose 1-phosphate | cytosol | 2.4.1.1 | WP_083345900.1 | -
GLGC: Glucose-1-phosphate adenylyltransferase | ATP + D-Glucose 1-phosphate + H+ -> ADPglucose + Diphosphate | cytosol | 2.7.7.27 | WP_083343391.1 | -
GLCS1: Glycogen synthase (ADPGlc) | ADPglucose -> ADP + Glycogen + H+ | cytosol | 2.4.1.21 | WP_083344649.1 or WP_083346006.1 | -
GLCP: Glycogen phosphorylase | Glycogen + Phosphate -> D-Glucose 1-phosphate | cytosol | - | WP_083345900.1 | -
GLDBRAN2: Glycogen debranching enzyme (bglycogen -> glycogen) | Branching glycogen -> Glycogen | cytosol | 2.4.1.18 | WP_083343698.1 | -

Genes: WP_083344258.1, WP_083345499.1, WP_083346944.1, WP_083346997.1, WP_083343904.1, WP_083344546.1, WP_083344934.1, WP_083344068.1, WP_083346115.1, WP_083346607.1, WP_047497563.1, WP_083343380.1, WP_083343383.1, WP_083344267.1, WP_083345900.1, WP_083344649.1, WP_083346006.1, WP_083343698.1, WP_083343391.1, WP_083343835.1, WP_083344006.1, WP_083346300.1, WP_083346908.1, WP_083344780.1, WP_083346882.1, WP_083344871.1, WP_083344741.1, WP_083345335.1, WP_083343485.1, WP_083346615.1, WP_083347005.1